5-phospho-alpha-D-ribose 1-diphosphate biosynthesis in Octodon degus

Class: Metabolic intermediate biosynthesis. Proteins placed by automatic annotation (unreviewed entries).

Sub-pathway: 5-phospho-alpha-D-ribose 1-diphosphate from D-ribose 5-phosphate (route I)
Step 1 of 1: ribose-phosphate diphosphokinase (EC 2.7.6.1). Genes: Prps1l1 (A0A6P3EKK3), Prps2 (A0A6P3EZ60), LOC101588173 (A0A6P3VDT9)
  D-ribose 5-phosphate + ATP = 5-phospho-alpha-D-ribose 1-diphosphate + AMP + H(+) [RHEA:15609]

Not placed at a step:
Other members. Genes: LOC101566211 (A0A6P6D7A2)
